MapMan bin: Protein homeostasis > ubiquitin-proteasome system > ubiquitin-fold protein conjugation > RUB/NEDD8 conjugation (neddylation) > RUB activating E1 heterodimer > large component ECR1
Species: Lotus japonicus
Database: MapMan bin assignment (MapMan store resource 543)
Identifier: 19.2.2.3.2.1
Parent bin: Protein homeostasis > ubiquitin-proteasome system > ubiquitin-fold protein conjugation > RUB/NEDD8 conjugation (neddylation) > RUB activating E1 heterodimer

Genes assigned to this bin (1):
- lotjagi4g1v0352900
